Sulfur relay system - Thioclava electrotropha
KEGG pathway tec04122
Organism: Thioclava electrotropha (Prokaryotes > Bacteria > Alphaproteobacteria > Thioclava)
Projected from a reference pathway through KEGG orthologs, so not all of it need apply to this organism.
Class: Genetic Information Processing > Folding, sorting and degradation

Ubiquitin and ubiquitin-like proteins (Ubls) are signalling messengers that control many cellular functions, such as cell proliferation, apoptosis, and DNA repair. It is suggested that Ub-protein modification evolved from prokaryotic sulfurtransfer systems. Molybdenum cofactor (Moco) and thiamin are sulfur-containing cofactors whose biosynthesis includes a key sulfur transfer step that uses unique sulfur carrier proteins, MoaD and ThiS. Ubiquitin, MoaD, and ThiS are all structurally related proteins whose C-termini are activated through adenylation by homologous E1-like enzymes. s2T biosynthesis may share similar chemistry with Moco and thiamin synthesis. In Saccharomyces cerevisiae, Urm1 and Uba4 function as part of a ubl protein conjugation system, though they have sequence homology to bacterial sulfur-transfer enzymes and the ability to function in sulfur transfer.

Interactions and regulation (reference wiring, genes placed by orthology)
- Key: -> activation, -| inhibition, => induced expression, =| repressed expression, --- binding, -+- dissociation, ..> indirect effect, -/- lost interaction, ... state change.
- AKL02_010590 [iscS] -> sseA/AKL02_014160 [TST]
- AKL02_010590 [iscS] -> AKL02_007645 [tusA]
- moaD -> AKL02_017325 [MOCS2B]

Genes
- AKL02_010590: cysteine desulfurase [K04487; EC 2.8.1.7]
- sseA (AKL02_001430): 3-mercaptopyruvate sulfurtransferase [K01011; EC 2.8.1.1, 2.8.1.2]
- AKL02_014160: sulfurtransferase [K01011; EC 2.8.1.1, 2.8.1.2]
- AKL02_007645: sulfurtransferase TusA family protein [K04085; EC 2.8.1.-]
- mnmA (AKL02_010715): tRNA 2-thiouridine(34) synthase MnmA [K00566; EC 2.8.1.13]
- AKL02_017325: molybdenum cofactor biosynthesis protein MoaE [K03635; EC 2.8.1.12]
- moaD (AKL02_017320): molybdopterin converting factor subunit 1 [K03636]
- moaC (AKL02_013685): cyclic pyranopterin monophosphate synthase MoaC [K03637; EC 4.6.1.17]
- mog (AKL02_000500): molybdopterin adenylyltransferase [K03831; EC 2.7.7.75]
